Organism: Chlamydomonas reinhardtii
Source: MapMan bin assignment (PLAZA 5.0)

Genes assigned to this bin (1):
- CHLRE_16g672800v5 (uncharacterized protein)

MapMan bin: Redox homeostasis > ascorbate-based redox regulation > ascorbate metabolism > L-galactose biosynthesis pathway > GDP-D-mannose pyrophosphorylase (VTC1)
Identifier: 10.5.6.1.3
Parent bin: Redox homeostasis > ascorbate-based redox regulation > ascorbate metabolism > L-galactose biosynthesis pathway
